A KEGG organism pathway
Organism: Lynx rufus (bobcat) (Eukaryotes > Animals > Mammals > Carnivora)
Genes are placed on KEGG's reference pathway by orthology. The organism may not use every step.

[Reaction sequence 1]
Step 1: D-Fructose 6-phosphate => D-Glucosamine 6-phosphate. L-Glutamine + D-Fructose 6-phosphate <=> L-Glutamate + D-Glucosamine 6-phosphate (R00768, EC 2.6.1.16). Catalysed by glutamine---fructose-6-phosphate transaminase (isomerizing): GFPT1 (124503535), GFPT2 (124509341).
Step 2: D-Glucosamine 6-phosphate => N-Acetyl-D-glucosamine 6-phosphate. Acetyl-CoA + D-Glucosamine 6-phosphate <=> CoA + N-Acetyl-D-glucosamine 6-phosphate (R02058, EC 2.3.1.4). Catalysed by glucosamine-phosphate N-acetyltransferase: GNPNAT1 (124512185).
Step 3: N-Acetyl-D-glucosamine 6-phosphate <=> N-Acetyl-alpha-D-glucosamine 1-phosphate (R08193, EC 5.4.2.3). Catalysed by phosphoacetylglucosamine mutase: PGM3 (124528011).
Step 4: N-Acetyl-alpha-D-glucosamine 1-phosphate => UDP-N-acetyl-alpha-D-glucosamine. UTP + N-Acetyl-alpha-D-glucosamine 1-phosphate <=> Diphosphate + UDP-N-acetyl-alpha-D-glucosamine (R00416, EC 2.7.7.23). Catalysed by UDP-N-acetylglucosamine/UDP-N-acetylgalactosamine diphosphorylase: UAP1 (124509914), UAP1L1 (124522435).

[Reaction sequence 2]
Step 1: alpha-D-Glucose => alpha-D-Glucose 6-phosphate. ATP + alpha-D-Glucose <=> ADP + alpha-D-Glucose 6-phosphate (R01786, EC 2.7.1.1, 2.7.1.2). Catalysed by hexokinase: HK2 (124503380), HKDC1 (124505861), HK1 (124506865), HK3 (124520100); glucokinase: GCK (124524269).
Step 2: alpha-D-Glucose 6-phosphate <=> D-Glucose 1-phosphate. D-Glucose 1-phosphate <=> alpha-D-Glucose 6-phosphate (R00959, EC 5.4.2.2). Catalysed by phosphoglucomutase: PGM1 (124516017); phosphoglucomutase / phosphopentomutase: PGM2 (124520184).
Step 3: D-Glucose 1-phosphate <=> UDP-glucose. UTP + D-Glucose 1-phosphate <=> Diphosphate + UDP-glucose (R00289, EC 2.7.7.9). Catalysed by UTP--glucose-1-phosphate uridylyltransferase: UGP2 (124504242).

[Reaction sequence 3]
Step 1: D-Mannose => D-Mannose 6-phosphate. ATP + D-Mannose <=> ADP + D-Mannose 6-phosphate (R01326, EC 2.7.1.1). Catalysed by hexokinase: HK2, HKDC1, HK1, HK3.
Step 2: D-Mannose 6-phosphate <=> D-Mannose 1-phosphate (R01818, EC 5.4.2.8). Catalysed by phosphomannomutase: PMM1 (124502189), PMM2 (124517708).
Step 3: D-Mannose 1-phosphate <=> GDP-mannose. GTP + D-Mannose 1-phosphate <=> Diphosphate + GDP-mannose (R00885, EC 2.7.7.13). Catalysed by mannose-1-phosphate guanylyltransferase: GMPPA (124515887), GMPPB (124523148).

[Reaction sequence 4]
Step 1: alpha-D-Galactose => alpha-D-Galactose 1-phosphate. ATP + alpha-D-Galactose <=> ADP + alpha-D-Galactose 1-phosphate (R01092, EC 2.7.1.6). Catalysed by galactokinase: GALK1 (124513412).
Step 2: alpha-D-Galactose 1-phosphate <=> UDP-alpha-D-galactose. UDP-glucose + alpha-D-Galactose 1-phosphate <=> D-Glucose 1-phosphate + UDP-alpha-D-galactose (R00955, EC 2.7.7.12). Catalysed by UDPglucose--hexose-1-phosphate uridylyltransferase: GALT (124501514).

[Reaction sequence 5]
Step 1: L-Fucose => L-Fucose 1-phosphate. ATP + L-Fucose <=> ADP + L-Fucose 1-phosphate (R03161, EC 2.7.1.52). Catalysed by fucokinase: FCSK (124511475).
Step 2: L-Fucose 1-phosphate <=> GDP-L-fucose. GTP + L-Fucose 1-phosphate <=> Diphosphate + GDP-L-fucose (R01951, EC 2.7.7.30). Catalysed by fucose-1-phosphate guanylyltransferase: FPGT (124515113).

[Reaction sequence 6 (genes listed for only part of it)]
Step 1: UDP-glucose => UDP-glucuronate. UDP-glucose + H2O + 2 NAD+ <=> UDP-glucuronate + 2 NADH + 2 H+ (R00286, EC 1.1.1.22). Catalysed by UDPglucose 6-dehydrogenase: UGDH (124520731).
Step 2: UDP-glucuronate => UDP-D-xylose. UDP-glucuronate <=> UDP-D-xylose + CO2 (R01384, EC 4.1.1.35). Catalysed by UDP-glucuronate decarboxylase: UXS1 (124503539).
Step 3: UDP-D-xylose <=> UDP-L-arabinose. Reaction R01473. No gene is listed for this step.

[Further reactions]
- N-Acetyl-alpha-D-galactosamine 1-phosphate <=> UDP-N-acetyl-D-galactosamine. UTP + N-Acetyl-alpha-D-galactosamine 1-phosphate <=> Diphosphate + UDP-N-acetyl-D-galactosamine (R10183, EC 2.7.7.83). Catalysed by UDP-N-acetylglucosamine/UDP-N-acetylgalactosamine diphosphorylase: UAP1, UAP1L1.
- N-Acetyl-D-glucosamine => N-Acetyl-D-glucosamine 6-phosphate. ATP + N-Acetyl-D-glucosamine <=> ADP + N-Acetyl-D-glucosamine 6-phosphate (R01201, EC 2.7.1.59). Catalysed by N-acetylglucosamine kinase: NAGK (124503126).
- D-Fructose 6-phosphate <=> D-Mannose 6-phosphate. D-Mannose 6-phosphate <=> D-Fructose 6-phosphate (R00772, EC 5.3.1.8). Catalysed by mannose-6-phosphate isomerase: MPI (124508403).
- UDP-glucose <=> UDP-alpha-D-galactose (R00291, EC 5.1.3.2). Catalysed by UDP-glucose 4-epimerase: GALE (124515082).
- D-Glucosamine 6-phosphate => D-Fructose 6-phosphate. D-Glucosamine 6-phosphate + H2O <=> D-Fructose 6-phosphate + Ammonia (R00765, EC 3.5.99.6). Catalysed by glucosamine-6-phosphate deaminase: GNPDA1 (124517039), GNPDA2 (124520508).
- Chitin => N-Acetyl-D-glucosamine. Chitin + H2O <=> N-Acetyl-D-glucosamine + Chitin (R01206, EC 3.2.1.14). Catalysed by chitinase: CHIT1 (124510006), CHIA (124514136).
- N-Acetyl-D-glucosamine <=> N-Acetyl-D-mannosamine (R01207, EC 5.1.3.8). Catalysed by N-acylglucosamine 2-epimerase: RENBP (124525837).
- N-Acetyl-D-mannosamine => N-Acetyl-D-mannosamine 6-phosphate. ATP + N-Acetyl-D-mannosamine <=> ADP + N-Acetyl-D-mannosamine 6-phosphate (R02705, EC 2.7.1.60). Catalysed by bifunctional UDP-N-acetylglucosamine 2-epimerase / N-acetylmannosamine kinase: GNE (124501832).
- N-Acetyl-D-glucosamine 6-phosphate => D-Glucosamine 6-phosphate. N-Acetyl-D-glucosamine 6-phosphate + H2O <=> D-Glucosamine 6-phosphate + Acetate (R02059, EC 3.5.1.25). Catalysed by N-acetylglucosamine-6-phosphate deacetylase: AMDHD2 (124525547).
- D-Glucosamine => D-Glucosamine 6-phosphate. ATP + D-Glucosamine <=> ADP + D-Glucosamine 6-phosphate (R01961, EC 2.7.1.1). Catalysed by hexokinase: HK2, HKDC1, HK1, HK3.
- Chitin => Chitobiose. Chitin + H2O <=> Chitobiose + Chitin (R02334, EC 3.2.1.14). Catalysed by chitinase: CHIT1, CHIA.
- Chitobiose => N-Acetyl-D-glucosamine. Chitobiose + H2O <=> 2 N-Acetyl-D-glucosamine (R00022, EC 3.2.1.52). Catalysed by hexosaminidase: HEXA (124508424), HEXB (124518142).
- alpha-D-Glucose 6-phosphate <=> beta-D-Fructose 6-phosphate (R02740, EC 5.3.1.9). Catalysed by glucose-6-phosphate isomerase: GPI (124511256).
- alpha-D-Glucose 6-phosphate <=> D-Fructose 6-phosphate (R13199, EC 5.3.1.9). Catalysed by glucose-6-phosphate isomerase: GPI.
- D-Fructose => D-Fructose 6-phosphate. ATP + D-Fructose <=> ADP + D-Fructose 6-phosphate (R00760, EC 2.7.1.1). Catalysed by hexokinase: HK2, HKDC1, HK1, HK3.
- N-Acetyl-D-galactosamine => N-Acetyl-alpha-D-galactosamine 1-phosphate. N-Acetyl-D-galactosamine + ATP <=> N-Acetyl-alpha-D-galactosamine 1-phosphate + ADP (R08967, EC 2.7.1.157). Catalysed by N-acetylgalactosamine kinase: GALK2 (124508602).

[Compounds on the reference map, across all species]
UDP-glucose; D-Glucose; UDP-N-acetyl-alpha-D-glucosamine; UDP-alpha-D-galactose; D-Fructose 6-phosphate; D-Fructose; GDP-mannose; D-Glucose 1-phosphate; N-Acetyl-D-glucosamine; D-Mannose; UDP-glucuronate; D-Xylose; UDP-D-xylose; D-Glucuronate; UDP-N-acetyl-D-galactosamine; D-Arabinose; L-Arabinose; alpha-D-Glucose; D-Mannose 6-phosphate; GDP-L-fucose; D-Glucosamine; D-Galacturonate; D-Glucosamine 6-phosphate; N-Acetyl-D-glucosamine 6-phosphate; GDP-glucose; alpha-D-Galactose 1-phosphate; Chitin; ADP-glucose; CDP-glucose; UDP-D-galacturonate; D-Mannose 1-phosphate; N-Acetyl-D-mannosamine; alpha-D-Glucose 6-phosphate; Pectin; Chitosan; dTDP-glucose; UDP-L-arabinose; GDP-D-mannuronate; alpha-D-Galactose; L-Fucose; UDP-N-acetylmuramate; N-Acetyl-D-galactosamine; UDP-N-acetyl-D-mannosamine; UDP-apiose; Chitobiose; D-Galactosamine; GDP-L-galactose; 1,4-beta-D-Xylan; Arabinan; N-Acetylmuramate; L-Fucose 1-phosphate; UDP-alpha-D-galactofuranose; alpha-D-Xylose 1-phosphate; beta-L-Arabinose 1-phosphate; 1-Phospho-alpha-D-galacturonate; N-Acetyl-D-mannosamine 6-phosphate; N-Acetyl-alpha-D-glucosamine 1-phosphate; UDP-N-acetyl-3-(1-carboxyvinyl)-D-glucosamine; D-Glucuronate 1-phosphate; D-Glucosaminide; alpha-D-Glucosamine 1-phosphate; N-Acetyl-D-galactosamine 6-phosphate; D-Galactosamine 6-phosphate; UDP-6-sulfoquinovose; GDP-L-gulose; alpha-D-Arabinopyranose 1-phosphate; N-Acetylmuramic acid 6-phosphate; GDP-D-arabinopyranose; N-Acetyl-alpha-D-galactosamine 1-phosphate; UDP-L-arabinofuranose; 1,6-Anhydro-N-acetyl-beta-muramate; N-Acetylmuramic acid alpha-1-phosphate; alpha-D-Galactosamine 1-phosphate

Name of this pathway: Amino sugar and nucleotide sugar metabolism - Lynx rufus (bobcat)
KEGG pathway lruf00520
Class: Metabolism > Glycan biosynthesis and metabolism

[Modules complete in this genome]
- UDP-Glc biosynthesis, Glc => UDP-Glc (M00549)
- UDP-Gal biosynthesis, Gal => UDP-Gal (M00554)
- UDP-GlcNAc biosynthesis, eukaryotes, Fru-6P => UDP-GlcNAc (M00892)
- UDP-GlcNAc biosynthesis, GlcNAc => UDP-GlcNAc (M01003)
- GDP-Man biosynthesis, Man => GDP-Man (M01015)
- GDP-L-Fuc biosynthesis, L-Fuc => GDP-L-Fuc (M01001)
- GDP-Man biosynthesis, Fru-6P => GDP-Man (M01000)

[Related pathways]
- Glycolysis / Gluconeogenesis; Pentose and glucuronate interconversions; Fructose and mannose metabolism; Galactose metabolism; Ascorbate and aldarate metabolism; Starch and sucrose metabolism; N-Glycan biosynthesis; Neomycin, kanamycin and gentamicin biosynthesis; Biosynthesis of various nucleotide sugars
